# Homologous recombination - Pseudomonas muyukensis
KEGG pathway pmuy03440
Organism: Pseudomonas muyukensis (Prokaryotes > Bacteria > other Gammaproteobacteria > Pseudomonas)
Derived from the reference map by orthology, which does not show that the pathway is active here.
Class: Genetic Information Processing > Replication and repair

Genes:
  recJ (KSS95_22105): single-stranded-DNA-specific exonuclease RecJ [K07462; EC 3.1.-.-]
  KSS95_00435: single-stranded DNA-binding protein [K03111]
  recF (KSS95_03100): DNA replication/repair protein RecF [K03629]
  recO (KSS95_08515): DNA repair protein RecO [K03584]
  recR (KSS95_11030): recombination mediator RecR [K06187]
  recA (KSS95_21455): recombinase RecA [K03553]
  polA (KSS95_02725): DNA polymerase I [K02335; EC 2.7.7.7]
  ruvA (KSS95_21290): Holliday junction branch migration protein RuvA [K03550]
  ruvB (KSS95_21285): Holliday junction branch migration DNA helicase RuvB [K03551; EC 5.6.2.4]
  ruvC (KSS95_21295): crossover junction endodeoxyribonuclease RuvC [K01159; EC 3.1.21.10]
  recG (KSS95_03525): ATP-dependent DNA helicase RecG [K03655; EC 5.6.2.4]
  recB (KSS95_06205): exodeoxyribonuclease V subunit beta [K03582; EC 3.1.11.5]
  recC (KSS95_06200): exodeoxyribonuclease V subunit gamma [K03583; EC 3.1.11.5]
  recD (KSS95_06210): exodeoxyribonuclease V subunit alpha [K03581; EC 3.1.11.5]
  dnaE (KSS95_21770): DNA polymerase III subunit alpha [K02337; EC 2.7.7.7]
  dnaN (KSS95_03105): DNA polymerase III subunit beta [K02338; EC 2.7.7.7]
  dnaX (KSS95_11020): DNA polymerase III subunit gamma/tau [K02343; EC 2.7.7.7]
  holA (KSS95_24430): DNA polymerase III subunit delta [K02340; EC 2.7.7.7]
  KSS95_10420: DNA polymerase III subunit delta' [K02341; EC 2.7.7.7]
  dnaQ (KSS95_19140): DNA polymerase III subunit epsilon [K02342; EC 2.7.7.7]
  KSS95_01180: 3'-5' exonuclease [K02342; EC 2.7.7.7]
  KSS95_22705: DNA polymerase III subunit chi [K02339; EC 2.7.7.7]
  KSS95_04595: primosomal protein N' [K04066; EC 5.6.2.4]
